Organism: Chimaeribacter arupi DSM 115072, genome GCF_030582835.1 (Gammaproteobacteria); 8 of 8 orthologous groups of one pathway present.

- Zwf, Glucose-6-phosphate dehydrogenase (COG0364; EC 1.1.1.49): P0E69_RS09265 (WP_072931054.1, 491 aa)
  D-glucose 6-phosphate + NADP(+) = 6-phospho-D-glucono-1,5-lactone + NADPH + H(+)
- Pgl, 6-phosphogluconolactonase (COG0363; EC 3.1.1.31): P0E69_RS09270 (WP_072931053.1, 231 aa), P0E69_RS14385 (WP_072926296.1, 266 aa)
  6-phospho-D-glucono-1,5-lactone + H2O = 6-phospho-D-gluconate + H(+)
- Gnd, 6-phosphogluconate dehydrogenase (COG0362; EC 1.1.1.44): P0E69_RS07770 (WP_072928447.1, 468 aa)
  6-phospho-D-gluconate + NADP(+) = D-ribulose 5-phosphate + CO2 + NADPH
- Rpe, Ribulose-5-phosphate 3-epimerase (COG0036; EC 5.1.3.1): P0E69_RS01180 (WP_072927453.1, 225 aa), P0E69_RS03860 (WP_101834820.1, 223 aa)
  D-ribulose 5-phosphate = D-xylulose 5-phosphate
- RpiA, Ribose 5-phosphate isomerase A (COG0120; EC 5.3.1.6): P0E69_RS03745 (WP_072932769.1, 218 aa)
  aldehydo-D-ribose 5-phosphate = D-ribulose 5-phosphate
- RpiB, Ribose 5-phosphate isomerase B (COG0698; EC 5.3.1.6): P0E69_RS07060 (WP_212588698.1, 214 aa)
  aldehydo-D-ribose 5-phosphate = D-ribulose 5-phosphate
- TktA, Transketolase (COG0021; EC 2.2.1.1): P0E69_RS03705 (WP_212589687.1, 664 aa), P0E69_RS05385 (WP_304483057.1, 664 aa)
  D-sedoheptulose 7-phosphate + D-glyceraldehyde 3-phosphate = aldehydo-D-ribose 5-phosphate + D-xylulose 5-phosphate
- TalB, Transaldolase (COG0176; EC 2.2.1.2): P0E69_RS05390 (WP_072933811.1, 316 aa), P0E69_RS10980 (WP_072933028.1, 221 aa), P0E69_RS17040 (WP_072929070.1, 317 aa)
  D-sedoheptulose 7-phosphate + D-glyceraldehyde 3-phosphate = D-erythrose 4-phosphate + beta-D-fructose 6-phosphate

Pathway or system: Pentose phosphate pathway.
